MapMan bin: Lipid metabolism > lipid degradation > phospholipase activities > phospholipase D activities > phospholipase D (PLD-zeta)
Species: Trochodendron aralioides
Database: MapMan bin assignment (PLAZA 5.0)
Identifier: 5.7.2.4.5
Parent bin: Lipid metabolism > lipid degradation > phospholipase activities > phospholipase D activities

Genes assigned to this bin (4):
- TAR636G2283
- TAR633G0318
- TAR365G0132
- TAR636G1883
